Predicted complex COL13A1-COL18A1-COL5A1-COL5A2 and others
Organism: Homo sapiens
Complex Portal accession: CPX-11672

Components:
1. PLOD3 (Multifunctional procollagen lysine hydroxylase and glycosyltransferase LH3, UniProt O60568)
2. COL5A2 (Collagen alpha-2(V) chain, UniProt P05997)
3. COL5A1 (Collagen alpha-1(V) chain, UniProt P20908)
4. COL18A1 (Collagen alpha-1(XVIII) chain, UniProt P39060)
5. COL9A3 (Collagen alpha-3(IX) chain, UniProt Q14050)
6. COL9A2 (Collagen alpha-2(IX) chain, UniProt Q14055)
7. COL13A1 (Collagen alpha-1(XIII) chain, UniProt Q5TAT6)
8. COLGALT1 (Procollagen galactosyltransferase 1, UniProt Q8NBJ5)
9. RITA1 (RBPJ-interacting and tubulin-associated protein 1, UniProt Q96K30)

hu.MAP: huMAP3_03159.1
Evidence: machine learning method evidence used in automatic assertion (ECO:0008004)